Thiamine diphosphate biosynthesis in Agrococcus carbonis

Class: Cofactor biosynthesis. Proteins placed by automatic annotation (unreviewed entries).

Sub-pathway: thiamine diphosphate from thiamine phosphate
Step 1 of 1: thiamine-phosphate kinase (EC 2.7.4.16). Genes: thiL (SAMN04489719_2249, A0A1H1RY39)
  thiamine phosphate + ATP = thiamine diphosphate + ADP [RHEA:15913]
